Adenosylcobalamin biosynthesis in Halobacterium salinarum NRC-1

Class: Cofactor biosynthesis. Proteins placed by automatic annotation (unreviewed entries).

Member: threonine-phosphate decarboxylase (EC 4.1.1.81). Genes: hisC2 (VNG_1582G, Q9HPL0)
  O-phospho-L-threonine + H(+) = (R)-1-aminopropan-2-yl phosphate + CO2 [RHEA:11492]
Other members. Genes: cbiM (VNG_1635G, Q9HPH4), cobD (VNG_1578H, Q9HPL3), cbiJ (VNG_1568G, Q9HPM0), cbiC (VNG_1567G, Q9HPM1), cbiH (VNG_1557G, Q9HPM9), cobH (VNG_1555G, Q9HPN0)
